Organism: Vibrio tetraodonis subsp. pristinus. Proteins placed by automatic annotation (unreviewed entries).

Member: glycerol-3-phosphate dehydrogenase [NAD(P)(+)] (EC 1.1.1.94); glycerol-3-phosphate dehydrogenase (NAD(+)) (EC 1.1.1.8). Genes: gpsA (GTG28_15760, A0A6L8LY04)
  sn-glycerol 3-phosphate + NAD(+) = dihydroxyacetone phosphate + NADH + H(+) [RHEA:11092]
  sn-glycerol 3-phosphate + NADP(+) = dihydroxyacetone phosphate + NADPH + H(+) [RHEA:11096]

Pathway: glycerophospholipid metabolism (membrane lipid metabolism) in Vibrio tetraodonis subsp. pristinus.
